LPS lipid A biosynthesis in Caloramator mitchellensis

Class: Bacterial outer membrane biogenesis. Proteins placed by automatic annotation (unreviewed entries).

Member: UDP-N-acetylglucosamine diphosphorylase (EC 2.7.7.23); glucosamine-1-phosphate N-acetyltransferase (EC 2.3.1.157). Genes: glmU_2 (ABG79_01444, A0A0R3JT48)
  N-acetyl-alpha-D-glucosamine 1-phosphate + UTP + H(+) = UDP-N-acetyl-alpha-D-glucosamine + diphosphate [RHEA:13509]
  alpha-D-glucosamine 1-phosphate + acetyl-CoA = N-acetyl-alpha-D-glucosamine 1-phosphate + CoA + H(+) [RHEA:13725]
